# Histidine metabolism - Paenibacillus thiaminolyticus
KEGG pathway pthi00340
Organism: Paenibacillus thiaminolyticus (Prokaryotes > Bacteria > Bacilli > Paenibacillus)
Projected from a reference pathway through KEGG orthologs, so not all of it need apply to this organism.
Only part of this genome's gene assignments is listed here.
Class: Metabolism > Amino acid metabolism

Histidine degradation, histidine => N-formiminoglutamate => glutamate (module M00045, complete in this genome):
(1) L-Histidine => Urocanate. L-Histidine <=> Urocanate + Ammonia (R01168, EC 4.3.1.3). Catalysed by histidine ammonia-lyase: hutH (NDS46_17015).
(2) Urocanate => 4-Imidazolone-5-propanoate. 4-Imidazolone-5-propanoate <=> Urocanate + H2O (R02914, EC 4.2.1.49). Catalysed by urocanate hydratase: hutU (NDS46_17005).
(3) 4-Imidazolone-5-propanoate => N-Formimino-L-glutamate. 4-Imidazolone-5-propanoate + H2O <=> N-Formimino-L-glutamate (R02288, EC 3.5.2.7). Catalysed by imidazolonepropionase: hutI (NDS46_17000).
(4) N-Formimino-L-glutamate => N-Formyl-L-glutamate. Reaction R02286.
(5) N-Formyl-L-glutamate => L-Glutamate. Reaction R00525.
  Alternative to steps 4-5: N-Formimino-L-glutamate => L-Glutamate. N-Formimino-L-glutamate + H2O <=> L-Glutamate + Formamide (R02285, EC 3.5.3.8). Catalysed by formiminoglutamase: hutG (NDS46_12415).

Histidine biosynthesis, PRPP => histidine (module M00026, partly present):
(1) 5-Phospho-alpha-D-ribose 1-diphosphate <=> 1-(5-Phospho-D-ribosyl)-ATP. 1-(5-Phospho-D-ribosyl)-ATP + Diphosphate <=> ATP + 5-Phospho-alpha-D-ribose 1-diphosphate (R01071, EC 2.4.2.17). Catalysed by ATP phosphoribosyltransferase: hisG (NDS46_00975).
(2) 1-(5-Phospho-D-ribosyl)-ATP => Phosphoribosyl-AMP. Reaction R04035.
(3) Phosphoribosyl-AMP => 5-(5-Phospho-D-ribosylaminoformimino)-1-(5-phosphoribosyl)-imidazole-4-carboxamide. Reaction R04037.
(4) 5-(5-Phospho-D-ribosylaminoformimino)-1-(5-phosphoribosyl)-imidazole-4-carboxamide <=> N-(5'-Phospho-D-1'-ribulosylformimino)-5-amino-1-(5''-phospho-D-ribosyl)-4-imidazolecarboxamide (R04640, EC 5.3.1.16). Catalysed by phosphoribosylformimino-5-aminoimidazole carboxamide ribotide isomerase: hisA (NDS46_00995).
(5) N-(5'-Phospho-D-1'-ribulosylformimino)-5-amino-1-(5''-phospho-D-ribosyl)-4-imidazolecarboxamide => D-erythro-1-(Imidazol-4-yl)glycerol 3-phosphate. N-(5'-Phospho-D-1'-ribulosylformimino)-5-amino-1-(5''-phospho-D-ribosyl)-4-imidazolecarboxamide + L-Glutamine <=> D-erythro-1-(Imidazol-4-yl)glycerol 3-phosphate + 1-(5'-Phosphoribosyl)-5-amino-4-imidazolecarboxamide + L-Glutamate (R04558, EC 4.3.2.10). Catalysed by imidazole glycerol-phosphate synthase subunit HisF: hisF (NDS46_01000); imidazole glycerol-phosphate synthase subunit HisH: hisH (NDS46_00990).
(6) D-erythro-1-(Imidazol-4-yl)glycerol 3-phosphate => 3-(Imidazol-4-yl)-2-oxopropyl phosphate. D-erythro-1-(Imidazol-4-yl)glycerol 3-phosphate <=> 3-(Imidazol-4-yl)-2-oxopropyl phosphate + H2O (R03457, EC 4.2.1.19). Catalysed by imidazoleglycerol-phosphate dehydratase: hisB (NDS46_00985).
(7) 3-(Imidazol-4-yl)-2-oxopropyl phosphate <=> L-Histidinol phosphate. L-Histidinol phosphate + 2-Oxoglutarate <=> 3-(Imidazol-4-yl)-2-oxopropyl phosphate + L-Glutamate (R03243, EC 2.6.1.9). Catalysed by histidinol-phosphate aminotransferase: hisC (NDS46_13800), hisC (NDS46_17765).
(8) L-Histidinol phosphate => L-Histidinol. L-Histidinol phosphate + H2O <=> L-Histidinol + Orthophosphate (R03013, EC 3.1.3.15). Catalysed by histidinol-phosphatase (PHP family): NDS46_06980.
(9) L-Histidinol => L-Histidinal. L-Histidinol + NAD+ <=> L-Histidinal + NADH + H+ (R03012, EC 1.1.1.23). Catalysed by histidinol dehydrogenase: hisD (NDS46_00980).
(10) L-Histidinal => L-Histidine. L-Histidinal + H2O + NAD+ <=> L-Histidine + NADH + H+ (R01163, EC 1.1.1.23). Catalysed by histidinol dehydrogenase: hisD.

Further reactions:
  Imidazole-4-acetaldehyde => Imidazole-4-acetate. Imidazole-4-acetaldehyde + NAD+ + H2O <=> Imidazole-4-acetate + NADH + H+ (R04065, EC 1.2.1.3). Catalysed by aldehyde dehydrogenase (NAD+): NDS46_06965, NDS46_13855.
  Urocanate => Dihydrourocanate. Dihydrourocanate + Acceptor <=> Urocanate + Reduced acceptor (R10330, EC 1.3.99.33). Catalysed by urocanate reductase: NDS46_24555.

Modules complete in this genome:
  Histidine degradation, histidine => N-formiminoglutamate => glutamate (M00045)
